Aminoacyl-tRNA synthetases in Halanaerobium hydrogeniformans sapolanicus

Genome GCF_000166415.1 (Clostridia); 23 of 26 orthologous groups present.

- AlaS, Alanyl-tRNA synthetase (COG0013; EC 6.1.1.7): HALSA_RS07380 (WP_013405968.1, 877 aa)
- AsnS, Aspartyl/asparaginyl-tRNA synthetase (COG0017; EC 6.1.1.22): HALSA_RS06635 (WP_013405821.1, 463 aa)
- ArgS, Arginyl-tRNA synthetase (COG0018; EC 6.1.1.19): HALSA_RS01945 (WP_013404961.1, 553 aa)
- AspS, Aspartyl-tRNA synthetase (COG0173; EC 6.1.1.12): HALSA_RS08345 (WP_013406137.1, 591 aa)
- CysS, Cysteinyl-tRNA synthetase (COG0215; EC 6.1.1.16): HALSA_RS09870 (WP_013406428.1, 484 aa)
- GatA, Asp-tRNAAsn/Glu-tRNAGln amidotransferase A subunit or related amidase (COG0154; EC 6.3.5.7): HALSA_RS09335 (WP_013406322.1, 480 aa)
- GatB, Asp-tRNAAsn/Glu-tRNAGln amidotransferase B subunit (COG0064): HALSA_RS09330 (WP_013406321.1, 481 aa)
- GatC, Asp-tRNAAsn/Glu-tRNAGln amidotransferase C subunit (COG0721): HALSA_RS09340 (WP_013406323.1, 95 aa)
- GlyS, Glycyl-tRNA synthetase beta subunit (COG0751; EC 6.1.1.14): HALSA_RS08480 (WP_041596032.1, 686 aa)
- GlyQ, Glycyl-tRNA synthetase alpha subunit (COG0752; EC 6.1.1.14): HALSA_RS08485 (WP_013406164.1, 282 aa)
- HisS, Histidyl-tRNA synthetase (COG0124; EC 6.1.1.21): HALSA_RS08350 (WP_013406138.1, 424 aa)
- IleS, Isoleucyl-tRNA synthetase (COG0060; EC 6.1.1.5): HALSA_RS08100 (WP_013406096.1, 931 aa)
- LeuS, Leucyl-tRNA synthetase (COG0495; EC 6.1.1.4): HALSA_RS08680 (WP_013406203.1, 831 aa)
- LysU, Lysyl-tRNA synthetase (class II) (COG1190; EC 6.1.1.6): HALSA_RS09970 (WP_238524814.1, 487 aa)
- MetG, Methionyl-tRNA synthetase (COG0143; EC 6.1.1.10): HALSA_RS01785 (WP_041595750.1, 655 aa)
- PheS, Phenylalanyl-tRNA synthetase alpha subunit (COG0016; EC 6.1.1.20): HALSA_RS07420 (WP_013405976.1, 341 aa)
- PheT, Phenylalanyl-tRNA synthetase beta subunit (COG0072; EC 6.1.1.20): HALSA_RS07415 (WP_013405975.1, 806 aa)
- ProS, Prolyl-tRNA synthetase (COG0442; EC 6.1.1.15): HALSA_RS06740 (WP_013405842.1, 568 aa)
- SerS, Seryl-tRNA synthetase (COG0172; EC 6.1.1.11): HALSA_RS00150 (WP_013404629.1, 422 aa)
- TrpS, Tryptophanyl-tRNA synthetase (COG0180; EC 6.1.1.2): HALSA_RS08210 (WP_013406118.1, 334 aa)
- TyrS, Tyrosyl-tRNA synthetase (COG0162; EC 6.1.1.1): HALSA_RS07385 (WP_041596010.1, 406 aa)
- ThrS, Threonyl-tRNA synthetase (COG0441; EC 6.1.1.3): HALSA_RS07455 (WP_013405983.1, 652 aa), HALSA_RS07770 (WP_013406030.1, 549 aa)
- ValS, Valyl-tRNA synthetase (COG0525; EC 6.1.1.9): HALSA_RS05530 (WP_013405611.1, 884 aa)
Not found in this genome: GRS1 (COG0423), LysS (COG1384), SepRS (COG2024)
